Alanine, aspartate and glutamate metabolism - Escherichia ruysiae
KEGG pathway eruy00250
Organism: Escherichia ruysiae (Prokaryotes > Bacteria > Enterobacteria > Escherichia)
Derived from the reference map by orthology, which does not show that the pathway is active here.
Class: Metabolism > Amino acid metabolism

## GABA (gamma-Aminobutyrate) shunt (module M00027, complete in this genome)
(1) L-Glutamate => 4-Aminobutanoate. L-Glutamate <=> 4-Aminobutanoate + CO2 (R00261, EC 4.1.1.15). Catalysed by glutamate decarboxylase: OSH18_02425, OSH18_11740.
(2) 4-Aminobutanoate <=> Succinate semialdehyde. 4-Aminobutanoate + 2-Oxoglutarate <=> Succinate semialdehyde + L-Glutamate (R01648, EC 2.6.1.19). Catalysed by 4-aminobutyrate aminotransferase: puuE (OSH18_01850); 4-aminobutyrate aminotransferase / (S)-3-amino-2-methylpropionate transaminase / 5-aminovalerate transaminase: gabT (OSH18_18370).
(3) Succinate semialdehyde => Succinate. Succinate semialdehyde + NAD+ + H2O <=> Succinate + NADH + H+ (R00713, EC 1.2.1.16, 1.2.1.24). Catalysed by succinate-semialdehyde dehydrogenase / glutarate-semialdehyde dehydrogenase: gabD (OSH18_18375); succinate-semialdehyde dehydrogenase: sad (OSH18_02515). Alternatively: Succinate semialdehyde + NADP+ + H2O <=> Succinate + NADPH + H+ (R00714, EC 1.2.1.16, 1.2.1.79). Catalysed by succinate-semialdehyde dehydrogenase / glutarate-semialdehyde dehydrogenase: gabD; succinate-semialdehyde dehydrogenase: sad.

## Further reactions
* L-Glutamate <=> Ammonia + 2-Oxoglutarate. L-Glutamate + NADP+ + H2O <=> 2-Oxoglutarate + Ammonia + NADPH + H+ (R00248, EC 1.4.1.13, 1.4.1.4). Catalysed by glutamate dehydrogenase (NADP+): gdhA (OSH18_03530); glutamate synthase (NADPH) large chain: gltB (OSH18_10210); glutamate synthase (NADPH) small chain: gltD (OSH18_10215).
* L-Glutamine + 2-Oxoglutarate => L-Glutamate. 2 L-Glutamate + NADP+ <=> L-Glutamine + 2-Oxoglutarate + NADPH + H+ (R00114, EC 1.4.1.13). Catalysed by glutamate synthase (NADPH) large chain: gltB; glutamate synthase (NADPH) small chain: gltD.
* L-Glutamate => L-Glutamine. ATP + L-Glutamate + Ammonia <=> ADP + Orthophosphate + L-Glutamine (R00253, EC 6.3.1.2). Catalysed by glutamine synthetase: glnA (OSH18_12275).
* L-Glutamine => Ammonia + L-Glutamate. L-Glutamine + H2O <=> L-Glutamate + Ammonia (R00256, EC 3.5.1.2, 6.3.5.5). Catalysed by glutaminase: glsB (OSH18_02510), glsA (OSH18_07055); carbamoyl-phosphate synthase large subunit: carB (OSH18_09440); carbamoyl-phosphate synthase small subunit: carA (OSH18_09445).
* L-Glutamine => Carbamoyl phosphate. 2 ATP + L-Glutamine + HCO3- + H2O <=> 2 ADP + Orthophosphate + L-Glutamate + Carbamoyl phosphate (R00575, EC 6.3.5.5). Catalysed by carbamoyl-phosphate synthase large subunit: carB; carbamoyl-phosphate synthase small subunit: carA.
* 2-Oxoglutaramate => 2-Oxoglutarate. 2-Oxoglutaramate + H2O <=> 2-Oxoglutarate + Ammonia (R00269, EC 3.5.1.3). Catalysed by omega-amidase: OSH18_08390.
* L-Glutamine => D-Glucosamine 6-phosphate. L-Glutamine + D-Fructose 6-phosphate <=> L-Glutamate + D-Glucosamine 6-phosphate (R00768, EC 2.6.1.16). Catalysed by glutamine---fructose-6-phosphate transaminase (isomerizing): glmS (OSH18_12965).
* L-Glutamine => 5-Phosphoribosylamine. 5-Phosphoribosylamine + Diphosphate + L-Glutamate <=> L-Glutamine + 5-Phospho-alpha-D-ribose 1-diphosphate + H2O (R01072, EC 2.4.2.14). Catalysed by amidophosphoribosyltransferase: purF (OSH18_19775).
* (S)-1-Pyrroline-5-carboxylate <=> L-Glutamate. (S)-1-Pyrroline-5-carboxylate + NAD+ + 2 H2O <=> L-Glutamate + NADH + H+ (R00707, EC 1.2.1.88). Catalysed by RHH-type transcriptional regulator, proline utilization regulon repressor / proline dehydrogenase / delta 1-pyrroline-5-carboxylate dehydrogenase: putA (OSH18_04645).
* (S)-1-Pyrroline-5-carboxylate <=> L-Glutamate. (S)-1-Pyrroline-5-carboxylate + NADP+ + 2 H2O <=> L-Glutamate + NADPH + H+ (R00708, EC 1.2.1.88). Catalysed by RHH-type transcriptional regulator, proline utilization regulon repressor / proline dehydrogenase / delta 1-pyrroline-5-carboxylate dehydrogenase: putA.
* L-Alanine <=> Pyruvate. L-Alanine + 2-Oxoglutarate <=> Pyruvate + L-Glutamate (R00258, EC 2.6.1.2). Catalysed by alanine-synthesizing transaminase: alaA (OSH18_19885).
* 2-Oxosuccinamate => Oxaloacetate. 2-Oxosuccinamate + H2O <=> Oxaloacetate + Ammonia (R00348, EC 3.5.1.3). Catalysed by omega-amidase: OSH18_08390.
* L-Aspartate <=> Oxaloacetate. L-Aspartate + 2-Oxoglutarate <=> Oxaloacetate + L-Glutamate (R00355, EC 2.6.1.1). Catalysed by aspartate aminotransferase: aspC (OSH18_04995).
* L-Aspartate => Oxaloacetate. L-Aspartate + H2O + Oxygen <=> Oxaloacetate + Ammonia + Hydrogen peroxide (R00357, EC 1.4.3.16). Catalysed by L-aspartate oxidase: nadB (OSH18_18680).
* L-Aspartate => L-Asparagine. ATP + L-Aspartate + Ammonia <=> AMP + Diphosphate + L-Asparagine (R00483, EC 6.3.1.1). Catalysed by aspartate--ammonia ligase: asnA (OSH18_12885).
* L-Asparagine => L-Aspartate. L-Asparagine + H2O <=> L-Aspartate + Ammonia (R00485, EC 3.5.1.1). Catalysed by L-asparaginase: ansB (OSH18_16980), ansA (OSH18_03555); L-asparaginase / beta-aspartyl-peptidase: iaaA (OSH18_05570).
* L-Aspartate => Fumarate. L-Aspartate <=> Fumarate + Ammonia (R00490, EC 4.3.1.1). Catalysed by aspartate ammonia-lyase: aspA (OSH18_15035).
* L-Aspartate <=> L-Asparagine. ATP + L-Aspartate + L-Glutamine + H2O <=> AMP + Diphosphate + L-Asparagine + L-Glutamate (R00578, EC 6.3.5.4). Catalysed by asparagine synthase (glutamine-hydrolysing): asnB (OSH18_06305).
* L-Aspartate => N6-(1,2-Dicarboxyethyl)-AMP. GTP + IMP + L-Aspartate <=> GDP + Orthophosphate + N6-(1,2-Dicarboxyethyl)-AMP (R01135, EC 6.3.4.4). Catalysed by adenylosuccinate synthase: purA (OSH18_15230).
* N6-(1,2-Dicarboxyethyl)-AMP => Fumarate. N6-(1,2-Dicarboxyethyl)-AMP <=> Fumarate + AMP (R01083, EC 4.3.2.2). Catalysed by adenylosuccinate lyase: purB (OSH18_04110).
* L-Aspartate => N-Carbamoyl-L-aspartate. Carbamoyl phosphate + L-Aspartate <=> Orthophosphate + N-Carbamoyl-L-aspartate (R01397, EC 2.1.3.2). Catalysed by aspartate carbamoyltransferase catalytic subunit: pyrB (OSH18_15600); aspartate carbamoyltransferase regulatory subunit: pyrI (OSH18_15595).
* L-Aspartate => N-(L-Arginino)succinate. ATP + L-Citrulline + L-Aspartate <=> AMP + Diphosphate + N-(L-Arginino)succinate (R01954, EC 6.3.4.5). Catalysed by argininosuccinate synthase: argG (OSH18_15780).
* N-(L-Arginino)succinate => Fumarate. N-(L-Arginino)succinate <=> Fumarate + L-Arginine (R01086, EC 4.3.2.1). Catalysed by argininosuccinate lyase: argH (OSH18_14120).

## Modules complete in this genome
* GABA (gamma-Aminobutyrate) shunt (M00027)
